Organism: Streptomyces ferrugineus. Proteins placed by automatic annotation (unreviewed entries).

Sub-pathway: L-homocysteine from S-adenosyl-L-homocysteine
Step 1 of 1: adenosylhomocysteinase (EC 3.13.2.1). Genes: ahcY (IM697_05930, A0A7M2SQE9)
  S-adenosyl-L-homocysteine + H2O = L-homocysteine + adenosine [RHEA:21708]

Pathway: L-homocysteine biosynthesis (amino-acid biosynthesis) in Streptomyces ferrugineus.
